One subsystem of 28113.3 (emmamglass/ProbioticsAndWomensHealth), a genome-scale metabolic model of Prevotella heparinolytica: 5 reactions and 3 genes.
The model file names no subsystems; reactions are grouped by the subsystem or pathway that their identifiers have in BiGG, VMH, KEGG or MetaCyc, so a group may be only a fragment of its pathway.
Identifiers like lagg:B0E33_10030 are KEGG genes, often of other species, which seem to stand in for this genome's matching genes.

1. Indole Acetamide Hydrolase, EC 3.5.1.4
   Indole-3-acetamide + H2O -> Indoleacetate + NH3  (cytosol)
   Genes: lagg:B0E33_10030

2. Arylformamidase, EC 3.5.1.9
   N-Formylkynurenine + H2O <-> L-Kynurenine + Formate + H+  (cytosol)
   Genes: kgy:EHF36_12685

3. Aryl-formylamine amidohydrolase, EC 3.5.1.9
   5-Hydroxy-N-formylkynurenine + H2O <-> 5-Hydroxykynurenine + Formate + H+  (cytosol)
   Genes: kgy:EHF36_12685

4. N-Formylanthranilate amidohydrolase, EC 3.5.1.9
   Formylanthranilate + H2O <-> Formate + H+ + Anthranilate  (cytosol)
   Genes: kgy:EHF36_12685

5. L-Tryptophan Indole-Lyase (Deaminating; Pyruvate-Forming), EC 4.1.99.1
   L-Tryptophan + H2O <-> indol + NH3 + Pyruvate  (cytosol)
   Genes: bhf:C3V43_02205

Genes: lagg:B0E33_10030, kgy:EHF36_12685, bhf:C3V43_02205

Subsystem: Tryptophan metabolism